FMN biosynthesis in Chaetorhynchus papuensis

Class: Cofactor biosynthesis. Proteins placed by automatic annotation (unreviewed entries).

Sub-pathway: FMN from riboflavin (ATP route)
Step 1 of 1: riboflavin kinase (EC 2.7.1.26). Genes: Rfk (CHAPAP_R00140, A0A7K8IHI6)
  riboflavin + ATP = FMN + ADP + H(+) [RHEA:14357]
